# Homologous recombination - Enterobacter cloacae ECNIH5
KEGG pathway ecli03440
Organism: Enterobacter cloacae ECNIH5 (Prokaryotes > Bacteria > Enterobacteria > Enterobacter)
Projected from a reference pathway through KEGG orthologs, so not all of it need apply to this organism.
Class: Genetic Information Processing > Replication and repair

Homologous recombination (HR) is essential for the accurate repair of DNA double-strand breaks (DSBs), potentially lethal lesions. HR takes place in the late S-G2 phase of the cell cycle and involves the generation of a single-stranded region of DNA, followed by strand invasion, formation of a Holliday junction, DNA synthesis using the intact strand as a template, branch migration and resolution. It is investigated that RecA/Rad51 family proteins play a central role. The breast cancer susceptibility protein Brca2 and the RecQ helicase BLM (Bloom syndrome mutated) are tumor suppressors that maintain genome integrity, at least in part, through HR.

Genes:
ECNIH5_17655: ssDNA exonuclease RecJ [K07462; EC 3.1.-.-]
ECNIH5_01775: single-stranded DNA-binding protein [K03111]
ECNIH5_23140: single-stranded DNA-binding protein [K03111]
recF (ECNIH5_00225): recombination protein F [K03629]
recO (ECNIH5_15990): DNA repair protein RecO [K03584]
recR (ECNIH5_05240): recombination protein RecR [K06187]
recA (ECNIH5_16665): recombinase [K03553]
ECNIH5_21840: DNA polymerase I [K02335; EC 2.7.7.7]
ruvA (ECNIH5_12965): ATP-dependent DNA helicase RuvA [K03550]
ECNIH5_12960: ATP-dependent DNA helicase RuvB [K03551; EC 5.6.2.4]
ruvC (ECNIH5_12970): Holliday junction resolvase [K01159; EC 3.1.21.10]
ECNIH5_00735: ATP-dependent DNA helicase RecG [K03655; EC 5.6.2.4]
recB (ECNIH5_17200): exonuclease V subunit beta [K03582; EC 3.1.11.5]
recC (ECNIH5_17210): exonuclease V subunit gamma [K03583; EC 3.1.11.5]
recD (ECNIH5_17195): exonuclease V subunit alpha [K03581; EC 3.1.11.5]
dnaE (ECNIH5_04135): DNA polymerase III subunit alpha [K02337; EC 2.7.7.7]
ECNIH5_00220: DNA polymerase III subunit beta [K02338; EC 2.7.7.7]
ECNIH5_05230: DNA polymerase III subunits gamma and tau [K02343; EC 2.7.7.7]
holA (ECNIH5_06095): DNA polymerase III subunit delta [K02340; EC 2.7.7.7]
ECNIH5_08265: DNA polymerase III subunit delta' [K02341; EC 2.7.7.7]
ECNIH5_04295: DNA polymerase III subunit epsilon [K02342; EC 2.7.7.7]
ECNIH5_22950: exonuclease [K02342; EC 2.7.7.7]
ECNIH5_12855: DNA polymerase III subunit theta [K02345; EC 2.7.7.7]
ECNIH5_19475: DNA polymerase III subunit chi [K02339; EC 2.7.7.7]
ECNIH5_03180: DNA polymerase III subunit psi [K02344; EC 2.7.7.7]
ECNIH5_21450: primosome assembly protein PriA [K04066; EC 5.6.2.4]
ECNIH5_02390: primosomal replication protein N [K02686]
ECNIH5_05215: primosomal replication protein N'' [K04067]
ECNIH5_03100: primosomal protein DnaI [K02317]
